Oxidative phosphorylation in Lachnellula hyalina

Class: Energy metabolism. Proteins placed by automatic annotation (unreviewed entries).

Other members. Genes: cox-6 (LHYA1_G008520, A0A8H8QUR9), COX9 (LHYA1_G007279, A0A8H8QUY3), LHYA1_G000628 (A0A8H8U3Y7)
